Organism: Luminiphilus syltensis NOR5-1B. Proteins placed by automatic annotation (unreviewed entries).

Sub-pathway: L-seryl-tRNA(Sec) from L-serine and tRNA(Sec)
Step 1 of 1: serine--tRNA ligase (EC 6.1.1.11). Genes: serS (NOR51B_2900, B8KRK3)
  tRNA(Ser) + L-serine + ATP = L-seryl-tRNA(Ser) + AMP + diphosphate + H(+) [RHEA:12292]
  tRNA(Sec) + L-serine + ATP = L-seryl-tRNA(Sec) + AMP + diphosphate + H(+) [RHEA:42580]

Pathway: selenocysteinyl-tRNA(Sec) biosynthesis (aminoacyl-trna biosynthesis) in Luminiphilus syltensis NOR5-1B.
